Chlorella Ohadii GEM (fayazsoleymani/c_ohadii_GEM): D-myo-inositol (1,4,5,6)-tetrakisphosphate biosynthesis
Organism: Chlorella ohadii
3 reactions and 4 genes.
The model file names no subsystems; reactions are grouped by the subsystem or pathway that their identifiers have in BiGG, VMH, KEGG or MetaCyc, so a group may be only a fragment of its pathway.

1. myo-inositol-1,4,5,6-tetrakrisphosphate 3-kinase;myo-inositol (1,4,5,6)-tetrakisphosphate 3-phosphatase;myo-inositol-1,4,5,6-tetratrisphosphate 3-kinase;inositol-1,4,5,6-tetrakisphosphate 3-kinase (RXN-7162), EC 2.7.1.151
   D-myo-inositol (1,4,5,6)-tetrakisphosphate [cytoplasm] + ATP [cytoplasm] + 2.32589e-05 prot_KAI7837626.1 [0] → D-myo-inositol 1,3,4,5,6-pentakisphosphate [cytoplasm] + H+ [cytoplasm] + ADP [cytoplasm]
   Genes: KAI7844711.1

2. dimethylallyl-diphosphate:NAD(P)+ oxidoreductase (RXN0-884), EC 1.17.7.4
   (E)-4-hydroxy-3-methylbut-2-en-1-yl diphosphate [cytoplasm] + 2 H+ [cytoplasm] + 2 Reduced-ferredoxins [cytoplasm] + 3.35606e-05 prot_KAI7839639.1 [0] → H2O [cytoplasm] + prenyl diphosphate [cytoplasm] + 2 Oxidized-ferredoxins [cytoplasm]
   Genes: KAI7835626.1

3. dihydroneopterin aldolase;7,8-dihydroneopterin aldolase (arm_H2NEOPTERINALDOL-RXN), EC 4.1.2.25
   D-erythro-7,8-dihydroneopterin [mitochondrion] → pmet_H2NEOPTERINALDOL-RXN [0]
   Genes: KAI7836408.1 and KAI7839512.1

Genes: KAI7844711.1, KAI7835626.1, KAI7836408.1, KAI7839512.1